Organism: Paenibacillus lactis 154
Category: Metabolite Pathway / Metabolic
Propagated by homology from SMP0002100

Description
Trehalose is a disaccharide made of two glucose molecules that can be used as a store of energy, as well as water retention and protection from freezing at low temperatures. In this pathway, glucose-6-phosphate from the galactose metabolism pathway combines with uridine diphosphate glucose to form alpha,alpha-trehalose 6-phosphate, as well as uridine 5’-diphosphate and a hydrogen ion as byroducts in a reaction catalyzed by alpha,alpha-trehalose-phosphate synthase [UDP-forming]. Following this, alpha,alpha-trehalose 6-phosphate is converted to alpha,alpha-trehalose following the hydrolytic cleavage of its phosphate group by trehalose-phosphate phosphatase. Alpha,alpha-trehalose can then function as energy stores until it is broken down as a part of the trehalose degradation pathway when needed.

Proteins
Imidazole glycerol phosphate synthase subunit hisH

Genes in the diagram
hisH, PaelaDRAFT_0835

Compounds and other labels in the diagram
Glucose 6-phosphate; Hydrogen Ion; Magnesium; Phosphate; Trehalose; Uridine 5'-diphosphate; Uridine diphosphate glucose; Water; α,α-trehalose; α,α-Trehalose 6-phosphate

Pathway: Trehalose Biosynthesis I (SMP0497036)